Organism: Sequoiadendron giganteum
Source: MapMan bin assignment (PLAZA 5.0)

Biosynthesis (4):
SEGI_07038, SEGI_11501, SEGI_11717, SEGI_11805

Modification and degradation (94):
SEGI_28729, SEGI_30008, SEGI_40084, SEGI_19751, SEGI_20165, SEGI_34257, SEGI_38336, SEGI_14888, SEGI_21748, SEGI_06934, SEGI_01109, SEGI_20502, SEGI_05169, SEGI_34711, SEGI_32435, SEGI_00276, SEGI_25432, SEGI_35820, SEGI_23510, SEGI_06355, SEGI_25775, SEGI_15293, SEGI_26409, SEGI_15941, SEGI_10541,
SEGI_26460, SEGI_29462, SEGI_38292, SEGI_01787, SEGI_39021, SEGI_22064, SEGI_13651, SEGI_24163, SEGI_30109, SEGI_29500, SEGI_41625, SEGI_22422, SEGI_37475, SEGI_05117, SEGI_22433, SEGI_34050, SEGI_38666, SEGI_03133, SEGI_29710, SEGI_14649, SEGI_14597, SEGI_03587, SEGI_25478, SEGI_09647, SEGI_28298,
SEGI_18194, SEGI_26701, SEGI_24520, SEGI_09934, SEGI_31811, SEGI_28169, SEGI_35801, SEGI_19485, SEGI_04789, SEGI_35201, SEGI_35881, SEGI_27146, SEGI_02223, SEGI_00503, SEGI_21056, SEGI_14357, SEGI_27802, SEGI_25508, SEGI_40799, SEGI_33561, SEGI_02902, SEGI_38363, SEGI_12902, SEGI_07882, SEGI_09040,
SEGI_15149, SEGI_27804, SEGI_01056, SEGI_20339, SEGI_31064, SEGI_34745, SEGI_19447, SEGI_22834, SEGI_14377, SEGI_12471, SEGI_16947, SEGI_16252, SEGI_37186, SEGI_26851, SEGI_32459, SEGI_21891, SEGI_30018, SEGI_04981, SEGI_00050

MapMan bin: Cell wall organisation > pectin > homogalacturonan
Identifier: 21.3.1
Parent bin: Cell wall organisation > pectin
Child terms with annotated genes: Cell wall organisation > pectin > homogalacturonan > biosynthesis (4); Cell wall organisation > pectin > homogalacturonan > modification and degradation (94)
